Pathway: Aminobenzoate degradation - Pseudomonas fakonensis
KEGG pathway pfak00627
Organism: Pseudomonas fakonensis (Prokaryotes > Bacteria > other Gammaproteobacteria > Pseudomonas)
Projected from a reference pathway through KEGG orthologs, so not all of it need apply to this organism.
Class: Metabolism > Xenobiotics biodegradation and metabolism

Reactions
  Phenol => 4-Hydroxybenzoate. 4-Hydroxybenzoate <=> Phenol + CO2 (R01238, EC 4.1.1.61). Catalysed by flavin prenyltransferase: ubiX (KSS94_03115).
  Crotonoyl-CoA => (S)-3-Hydroxybutanoyl-CoA. (S)-3-Hydroxybutanoyl-CoA <=> Crotonoyl-CoA + H2O (R03026, EC 4.2.1.17). Catalysed by enoyl-CoA hydratase: KSS94_17835.
  Benzamide => Benzoate. Benzamide + H2O <=> Benzoate + Ammonia (R05590, EC 3.5.1.4). Catalysed by amidase: KSS94_16645.
